Pyrimidine degradation in Methylocaldum marinum S8

Genome GCF_003584645.1 (Gammaproteobacteria); 6 of 7 orthologous groups present.

- SsuD, Pyrimidine monooxygenase RutA (COG2141; EC 1.14.99.46): sS8_RS09370 (WP_119629419.1, 371 aa), sS8_RS10875 (WP_119632722.1, 352 aa), sS8_RS15080 (WP_197716534.1, 109 aa), sS8_RS15085 (WP_119630331.1, 325 aa), sS8_RS24945 (WP_119632127.1, 381 aa)
- PncA, Ureidoacrylate amidohydrolase (COG1335; EC 3.5.1.110): sS8_RS00990 (WP_119628014.1, 213 aa), sS8_RS23130 (WP_119631833.1, 194 aa)
- RidA, Enamine deaminase RidA (COG0251; EC 3.5.99.10): sS8_RS17000 (WP_119630709.1, 139 aa), sS8_RS23910 (WP_119631971.1, 128 aa)
- NfnB, Malonic semialdehyde reductase (COG0778; EC 1.1.1.298): sS8_RS07950 (WP_119629188.1, 220 aa), sS8_RS21180 (WP_119631502.1, 273 aa), sS8_RS24835 (WP_119632108.1, 273 aa), sS8_RS26970 (WP_232020456.1, 244 aa)
- YdfG, 3-hydroxy acid dehydrogenase (COG4221; 1.1.1.298;EC 1.1.1.381): sS8_RS01930 (WP_119628182.1, 243 aa)
- RutF, NADH-flavin reductase (COG1853; EC 1.5.1.42): sS8_RS18210 (WP_119631004.1, 165 aa)
Not found in this genome: UraA (COG2233)
